CDP-diacylglycerol biosynthesis in Aliirhizobium smilacinae

Class: Phospholipid metabolism. Proteins placed by automatic annotation (unreviewed entries).

Sub-pathway: CDP-diacylglycerol from sn-glycerol 3-phosphate
Step 3 of 3: phosphatidate cytidylyltransferase (EC 2.7.7.41). Genes: FHP24_19040 (A0A5C4XFD0)
  a 1,2-diacyl-sn-glycero-3-phosphate + CTP + H(+) = a CDP-1,2-diacyl-sn-glycerol + diphosphate [RHEA:16229]
